Organism: Serratia symbiotica str. Tucson. Proteins placed by automatic annotation (unreviewed entries).

Sub-pathway: 5-aminolevulinate from L-glutamyl-tRNA(Glu)
Step 1 of 2: glutamyl-tRNA reductase (EC 1.2.1.70). Genes: hemA (SSYM_0517, E9CJZ8)
  (S)-4-amino-5-oxopentanoate + tRNA(Glu) + NADP(+) = L-glutamyl-tRNA(Glu) + NADPH + H(+) [RHEA:12344]

Sub-pathway: coproporphyrinogen-III from 5-aminolevulinate
Step 1 of 4: porphobilinogen synthase (EC 4.2.1.24). Genes: hemB (SSYM_2287, E9CP54)
  2 5-aminolevulinate = porphobilinogen + 2 H2O + H(+) [RHEA:24064]
Step 4 of 4: uroporphyrinogen decarboxylase (EC 4.1.1.37). Genes: hemE (SSYM_1561, E9CMK8)
  uroporphyrinogen III + 4 H(+) = coproporphyrinogen III + 4 CO2 [RHEA:19865]

Sub-pathway: protoporphyrin-IX from protoporphyrinogen-IX
Step 1 of 1: protoporphyrinogen IX dehydrogenase (quinone) (EC 1.3.5.3). Genes: hemG (SSYM_1926, E9CND8)
  protoporphyrinogen IX + 3 a quinone = protoporphyrin IX + 3 a quinol [RHEA:65032]
  protoporphyrinogen IX + 3 a ubiquinone = protoporphyrin IX + 3 a ubiquinol [RHEA:63936]
  protoporphyrinogen IX + 3 a menaquinone = protoporphyrin IX + 3 a menaquinol [RHEA:27409]

Pathway: protoporphyrin-IX biosynthesis (porphyrin-containing compound metabolism) in Serratia symbiotica str. Tucson.
